Organism: Colletotrichum fructicola Nara gc5. Proteins placed by automatic annotation (unreviewed entries).

Sub-pathway: isopentenyl diphosphate from (R)-mevalonate
Step 1 of 3: mevalonate kinase (EC 2.7.1.36). Genes: ERG12 (CGGC5_v003235, A0A7J6JCN7)
  (R)-mevalonate + ATP = (R)-5-phosphomevalonate + ADP + H(+) [RHEA:17065]
Step 2 of 3: phosphomevalonate kinase (EC 2.7.4.2). Genes: ERG8 (CGGC5_v004153, A0A7J6JFA9)
  (R)-5-phosphomevalonate + ATP = (R)-5-diphosphomevalonate + ADP [RHEA:16341]
Step 3 of 3: diphosphomevalonate decarboxylase (EC 4.1.1.33). Genes: mvd1 (CGGC5_v014520, A0A7J6IJV7)
  (R)-5-diphosphomevalonate + ATP = isopentenyl diphosphate + ADP + CO2 + phosphate [RHEA:23732]

Pathway: isopentenyl diphosphate biosynthesis via mevalonate pathway (isoprenoid biosynthesis) in Colletotrichum fructicola Nara gc5.
